Alanine, aspartate and glutamate metabolism in Wansuia hejianensis
Subsystem of 2763667.3 (emmamglass/ProbioticsAndWomensHealth), a genome-scale metabolic model of Wansuia hejianensis. It holds 20 reactions and 37 genes.
The model file names no subsystems; reactions are grouped by the subsystem or pathway that their identifiers have in BiGG, VMH, KEGG or MetaCyc, so a group may be only a fragment of its pathway.
Identifiers like pnp:IJ22_14300 are KEGG genes, often of other species, which seem to stand in for this genome's matching genes.

- H2O + NADP + 4-Oxobutanoate <=> NADPH + Succinate + 2 H+ in the cytosol. Succinate-Semialdehyde Dehydrogenase (Nad(P)+) (EC 1.2.1.16, 1.2.1.79), encoded by pnp:IJ22_14300.
- H2O + NAD + 4-Oxobutanoate <=> NADH + Succinate + 2 H+ in the cytosol. Succinate-semialdehyde dehydrogenase (EC 1.2.1.16, 1.2.1.24), encoded by pnp:IJ22_14300.
- 2-Oxosuccinamate + H2O <=> NH3 + Oxaloacetate in the cytosol. 2-Oxosuccinamate amidohydrolase (EC 3.5.1.-, 3.5.1.3), encoded by ere:EUBREC_0634 or emt:CPZ25_003180 or tci:A7K98_01495.
- 2-Oxoglutarate + L-Aspartate <=> L-Glutamate + Oxaloacetate in the cytosol. 2-oxoglutarate-glutamate aminotransferase (EC 2.6.1.1), encoded by amt:Amet_0504 or cle:Clole_3433 or cia:BEN51_06505.
- NADP + L-Glutamate + H2O <=> NADPH + NH3 + 2-Oxoglutarate + H+ in the cytosol. Glutamate Dehydrogenase 2 (EC 1.4.1.3, 1.4.1.4), encoded by mbj:KQ51_01037 or clj:CLJU_c37240 or rum:CK1_18190 or sva:SVA_2724 or rob:CK5_31520 or cbol:CGC65_30360 or bbay:A4V04_07485 or bpro:PMF13cell1_03760 or csci:HDCHBGLK_03345.
- NADP + 2 L-Glutamate <=> NADPH + 2-Oxoglutarate + L-Glutamine + H+ in the cytosol. GOGAT (EC 1.4.1.13), encoded by clj:CLJU_c37240 or rum:CK1_18190 or sva:SVA_2724 or rob:CK5_31520 or bbay:A4V04_07485 or bpro:PMF13cell1_03760.
- 2-Oxoglutarate + L-Alanine <=> Pyruvate + L-Glutamate in the cytosol. ALT (EC 2.6.1.2), encoded by rob:CK5_23280.
- H2O + NAD + L-Alanine <=> NADH + NH3 + Pyruvate + H+ in the cytosol. L-Alanine:NAD+ oxidoreductase (deaminating) (EC 1.4.1.1), encoded by rbd:ALSL_1608 or spoa:EQM13_07775.
- H2O + NAD + L-Glutamate <=> NADH + NH3 + 2-Oxoglutarate + H+ in the cytosol. L-Glutamate:NAD+ oxidoreductase (deaminating) (EC 1.4.1.2, 1.4.1.3, 1.4.1.4), encoded by cbol:CGC65_30360.
- 2-Oxoglutaramate + H2O <=> NH3 + 2-Oxoglutarate in the cytosol. 2-Oxoglutaramate amidohydrolase (EC 3.5.1.-, 3.5.1.111, 3.5.1.3), encoded by ere:EUBREC_0634 or emt:CPZ25_003180 or tci:A7K98_01495.
- L-Glutamine + D-fructose-6-phosphate <=> L-Glutamate + D-Glucosamine phosphate in the cytosol. Glucosamine--Fructose-6-Phosphate Aminotransferase (Isomerizing) (EC 2.6.1.16), encoded by bpro:PMF13cell1_02425.
- ATP + NH3 + L-Glutamate => ADP + Phosphate + L-Glutamine + H+ in the cytosol. Glutamate-Ammonia Ligase (EC 6.3.1.2), encoded by byl:A4V09_21605 or csci:HDCHBGLK_00646 or ere:EUBREC_2543.
- H2O + L-Glutamine => NH3 + L-Glutamate in the cytosol. GLUN (EC 3.5.1.2, 3.5.1.38, 6.3.5.4), encoded by haxi:HAALTHF_04080n or bhan:CGC63_04225 or csci:HDCHBGLK_01948 or ptb:DER53_08370 or bhan:CGC63_04220.
- H2O + ATP + L-Aspartate + L-Glutamine => L-Asparagine + PPi + AMP + L-Glutamate + 2 H+ in the cytosol. AS (EC 6.3.5.4), encoded by ruj:E5Z56_04615.
- H2O + L-Asparagine => NH3 + L-Aspartate in the cytosol. ASNN (EC 3.5.1.1, 3.5.1.38), encoded by csb:CLSA_c27910.
- L-Aspartate <=> D-Aspartate in the cytosol. Aspartate Racemase (EC 5.1.1.13), encoded by pft:JBW_03758.
- L-Aspartate <=> NH3 + Fumarate in the cytosol. L-Aspartate ammonia-lyase (EC 3.5.1.38, 4.3.1.1), encoded by nev:NTE_00759 or blab:EYS05_08165.
- L-Argininosuccinate <=> L-Arginine + Fumarate in the cytosol. 2-(Nomega-L-arginino)succinate arginine-lyase (fumarate-forming) (EC 4.3.2.1), encoded by cbol:CGC65_22565 or rob:CK5_23810.
- Citrulline + ATP + L-Aspartate => PPi + AMP + 2 H+ + L-Argininosuccinate in the cytosol. ARGSS (EC 6.3.4.5), encoded by bpro:PMF13cell1_02451.
- H2O + O2 + L-Aspartate => NH3 + H2O2 + Oxaloacetate in the cytosol. L-ASPARTATE-OXIDASE-RXN (EC 1.4.3.16, 1.4.3.2), encoded by erm:EYR00_13605.

Genes: mbj:KQ51_01037, clj:CLJU_c37240, rum:CK1_18190, sva:SVA_2724, rob:CK5_31520, cbol:CGC65_30360, bbay:A4V04_07485, bpro:PMF13cell1_03760, csci:HDCHBGLK_03345, haxi:HAALTHF_04080n, bhan:CGC63_04225, csci:HDCHBGLK_01948, ptb:DER53_08370, bhan:CGC63_04220, pft:JBW_03758, rob:CK5_23280, pnp:IJ22_14300, cbol:CGC65_22565, rob:CK5_23810, ere:EUBREC_0634, emt:CPZ25_003180, tci:A7K98_01495, ruj:E5Z56_04615, rbd:ALSL_1608, spoa:EQM13_07775, nev:NTE_00759, blab:EYS05_08165, bpro:PMF13cell1_02451, bpro:PMF13cell1_02425, byl:A4V09_21605, csci:HDCHBGLK_00646, ere:EUBREC_2543, amt:Amet_0504, cle:Clole_3433, cia:BEN51_06505, erm:EYR00_13605, csb:CLSA_c27910